Succinyl-CoA degradation in Aspergillus uvarum CBS 121591

Class: Ketone metabolism. Proteins placed by automatic annotation (unreviewed entries).

Sub-pathway: acetoacetyl-CoA from succinyl-CoA
Step 1 of 1: 3-oxoacid CoA-transferase (EC 2.8.3.5). Genes: BO82DRAFT_393453 (A0A319C7G4), BO82DRAFT_381681 (A0A319CIH9), BO82DRAFT_316709 (A0A319DGB0)
  a 3-oxo acid + succinyl-CoA = a 3-oxoacyl-CoA + succinate [RHEA:24564]
